Organism: Bartonella kosoyi. Proteins placed by automatic annotation (unreviewed entries).

Sub-pathway: 2-hydroxy-3-oxobutyl phosphate from D-ribulose 5-phosphate
Step 1 of 1: 3,4-dihydroxy-2-butanone-4-phosphate synthase (EC 4.1.99.12). Genes: ribB (D1093_04850, A0A5B9CWA8)
  D-ribulose 5-phosphate = (2S)-2-hydroxy-3-oxobutyl phosphate + formate + H(+) [RHEA:18457]

Sub-pathway: 5-amino-6-(D-ribitylamino)uracil from GTP
Step 2 of 4: diaminohydroxyphosphoribosylaminopyrimidine deaminase (EC 3.5.4.26); 5-amino-6-(5-phosphoribosylamino)uracil reductase (EC 1.1.1.193). Genes: ribD (D1093_07045, A0A5B9CXT1)
  2,5-diamino-6-hydroxy-4-(5-phosphoribosylamino)-pyrimidine + H2O + H(+) = 5-amino-6-(5-phospho-D-ribosylamino)uracil + NH4(+) [RHEA:21868]
  5-amino-6-(5-phospho-D-ribitylamino)uracil + NADP(+) = 5-amino-6-(5-phospho-D-ribosylamino)uracil + NADPH + H(+) [RHEA:17845]

Sub-pathway: riboflavin from 2-hydroxy-3-oxobutyl phosphate and 5-amino-6-(D-ribitylamino)uracil
Step 1 of 2: 6,7-dimethyl-8-ribityllumazine synthase (EC 2.5.1.78). Genes: ribH (D1093_07035, A0A5B9CXH8)
  (2S)-2-hydroxy-3-oxobutyl phosphate + 5-amino-6-(D-ribitylamino)uracil = 6,7-dimethyl-8-(1-D-ribityl)lumazine + phosphate + 2 H2O + H(+) [RHEA:26152]

Pathway: riboflavin biosynthesis (cofactor biosynthesis) in Bartonella kosoyi.
